Organism: Buttiauxella 3AFRM03, genome GCF_003675305.1 (Gammaproteobacteria); 1 of 12 orthologous groups of one pathway present.

- TadD, Flp/Tad pilus assembly pilotin TadD, contains TPR repeats (COG5010): D8682_RS09700 (WP_064548891.1, 177 aa)
Not found in this genome: CpaA (COG4960), CpaB (COG3745), CpaC (COG4964), CpaE (COG4963), CpaF (COG4962), Flp (COG3847), RcpB (COG6008), TadB (COG4965), TadC (COG2064), TadE (COG4961), TadF (COG6007)

Pathway or system: Flp/Tad pili.
